Lysine biosynthesis - Ruminococcus gauvreauii
KEGG pathway rgv00300
Organism: Ruminococcus gauvreauii (Prokaryotes > Bacteria > Clostridia > Ruminococcus)
Genes are placed on KEGG's reference pathway by orthology. The organism may not use every step.
Class: Metabolism > Amino acid metabolism

Lysine biosynthesis, DAP aminotransferase pathway, aspartate => lysine (module M00527, complete in this genome):
1. L-Aspartate => 4-Phospho-L-aspartate. ATP + L-Aspartate <=> ADP + 4-Phospho-L-aspartate (R00480, EC 2.7.2.4). Catalysed by aspartate kinase: NQ502_02880.
2. 4-Phospho-L-aspartate => L-Aspartate 4-semialdehyde. L-Aspartate 4-semialdehyde + Orthophosphate + NADP+ <=> 4-Phospho-L-aspartate + NADPH + H+ (R02291, EC 1.2.1.11). Catalysed by aspartate-semialdehyde dehydrogenase: asd (NQ502_18310).
3. L-Aspartate 4-semialdehyde => (2S,4S)-4-Hydroxy-2,3,4,5-tetrahydrodipicolinate. L-Aspartate 4-semialdehyde + Pyruvate <=> (2S,4S)-4-Hydroxy-2,3,4,5-tetrahydrodipicolinate + H2O (R10147, EC 4.3.3.7). Catalysed by 4-hydroxy-tetrahydrodipicolinate synthase: dapA (NQ502_09265), dapA (NQ502_11640).
4. (2S,4S)-4-Hydroxy-2,3,4,5-tetrahydrodipicolinate => 2,3,4,5-Tetrahydrodipicolinate. 2,3,4,5-Tetrahydrodipicolinate + NAD+ + H2O <=> (2S,4S)-4-Hydroxy-2,3,4,5-tetrahydrodipicolinate + NADH + H+ (R04198, EC 1.17.1.8). Catalysed by 4-hydroxy-tetrahydrodipicolinate reductase: dapB (NQ502_11645). Alternatively: 2,3,4,5-Tetrahydrodipicolinate + NADP+ + H2O <=> (2S,4S)-4-Hydroxy-2,3,4,5-tetrahydrodipicolinate + NADPH + H+ (R04199, EC 1.17.1.8). Catalysed by 4-hydroxy-tetrahydrodipicolinate reductase: dapB.
5. 2,3,4,5-Tetrahydrodipicolinate <=> LL-2,6-Diaminoheptanedioate. LL-2,6-Diaminoheptanedioate + 2-Oxoglutarate <=> 2,3,4,5-Tetrahydrodipicolinate + L-Glutamate + H2O (R07613, EC 2.6.1.83). Catalysed by LL-diaminopimelate aminotransferase: NQ502_02420, NQ502_06255.
6. LL-2,6-Diaminoheptanedioate <=> meso-2,6-Diaminoheptanedioate (R02735, EC 5.1.1.7). Catalysed by diaminopimelate epimerase: dapF (NQ502_06260).
7. meso-2,6-Diaminoheptanedioate => L-Lysine. meso-2,6-Diaminoheptanedioate <=> L-Lysine + CO2 (R00451, EC 4.1.1.20). Catalysed by diaminopimelate decarboxylase: NQ502_01865.

Further reactions:
N-Succinyl-2-L-amino-6-oxoheptanedioate <=> N-Succinyl-LL-2,6-diaminoheptanedioate. N-Succinyl-LL-2,6-diaminoheptanedioate + 2-Oxoglutarate <=> N-Succinyl-2-L-amino-6-oxoheptanedioate + L-Glutamate (R04475, EC 2.6.1.17). Catalysed by acetylornithine/N-succinyldiaminopimelate aminotransferase: NQ502_13355.
meso-2,6-Diaminoheptanedioate => UDP-N-acetylmuramoyl-L-alanyl-gamma-D-glutamyl-meso-2,6-diaminopimelate. ATP + UDP-N-acetylmuramoyl-L-alanyl-D-glutamate + meso-2,6-Diaminoheptanedioate <=> ADP + Orthophosphate + UDP-N-acetylmuramoyl-L-alanyl-gamma-D-glutamyl-meso-2,6-diaminopimelate (R02788, EC 6.3.2.13). Catalysed by UDP-N-acetylmuramoyl-L-alanyl-D-glutamate--2,6-diaminopimelate ligase: NQ502_13995.
L-Homoserine <=> L-Aspartate 4-semialdehyde. L-Homoserine + NAD+ <=> L-Aspartate 4-semialdehyde + NADH + H+ (R01773, EC 1.1.1.3). Catalysed by homoserine dehydrogenase: NQ502_06195.
L-Homoserine <=> L-Aspartate 4-semialdehyde. L-Homoserine + NADP+ <=> L-Aspartate 4-semialdehyde + NADPH + H+ (R01775, EC 1.1.1.3). Catalysed by homoserine dehydrogenase: NQ502_06195.

Modules complete in this genome:
Lysine biosynthesis, DAP aminotransferase pathway, aspartate => lysine (M00527)
